Secondary metabolism > terpenoids > carotenoid biosynthesis > carotenes > lycopene epsilon cyclase (LCY-e)
Schrenkiella parvula, MapMan bin assignment (PLAZA 5.0)

Identifier: 9.1.6.1.5
Parent bin: Secondary metabolism > terpenoids > carotenoid biosynthesis > carotenes

Genes assigned to this bin (1):
- Sp6g18740
